A KEGG organism pathway
Organism: Pyruvatibacter mobilis (Prokaryotes > Bacteria > Alphaproteobacteria > Pyruvatibacter)
Derived from the reference map by orthology, which does not show that the pathway is active here.

Reactions
- L-Aspartate => 4-Phospho-L-aspartate. ATP + L-Aspartate <=> ADP + 4-Phospho-L-aspartate (R00480, EC 2.7.2.4). Catalysed by aspartate kinase: HG718_01070.
- Sulfate => Adenylyl sulfate. ATP + Sulfate <=> Diphosphate + Adenylyl sulfate (R00529, EC 2.7.7.4). Catalysed by bifunctional enzyme CysN/CysC: cysC (HG718_01310); sulfate adenylyltransferase subunit 2: HG718_01305.
- Pyruvate + L-Aspartate 4-semialdehyde => (2S,4S)-4-Hydroxy-2,3,4,5-tetrahydrodipicolinate. L-Aspartate 4-semialdehyde + Pyruvate <=> (2S,4S)-4-Hydroxy-2,3,4,5-tetrahydrodipicolinate + H2O (R10147, EC 4.3.3.7). Catalysed by 4-hydroxy-tetrahydrodipicolinate synthase: HG718_05645.
- (2S,4S)-4-Hydroxy-2,3,4,5-tetrahydrodipicolinate => 2,3,4,5-Tetrahydrodipicolinate. 2,3,4,5-Tetrahydrodipicolinate + NAD+ + H2O <=> (2S,4S)-4-Hydroxy-2,3,4,5-tetrahydrodipicolinate + NADH + H+ (R04198, EC 1.17.1.8). Catalysed by 4-hydroxy-tetrahydrodipicolinate reductase: HG718_13380.
- (2S,4S)-4-Hydroxy-2,3,4,5-tetrahydrodipicolinate => 2,3,4,5-Tetrahydrodipicolinate. 2,3,4,5-Tetrahydrodipicolinate + NADP+ + H2O <=> (2S,4S)-4-Hydroxy-2,3,4,5-tetrahydrodipicolinate + NADPH + H+ (R04199, EC 1.17.1.8). Catalysed by 4-hydroxy-tetrahydrodipicolinate reductase: HG718_13380.

Other genes on the map
- HG718_14750: aspartate-semialdehyde dehydrogenase [K00133; EC 1.2.1.11]

The pathway described above: Monobactam biosynthesis - Pyruvatibacter mobilis
KEGG pathway pmob00261
Class: Metabolism > Biosynthesis of other secondary metabolites
